AGORA2 Lachnobacterium bovis S1b: Alanine and aspartate metabolism
Organism: Lachnobacterium bovis S1b
7 reactions and 8 genes.
Reactions are grouped by the subsystem they have in other AGORA2 strains.

- L-alanine <-> D-alanine in the cytoplasm. Alanine Racemase (EC 5.1.1.1), encoded by Lachnobacterium_bovis_S1b__.RAST.CDS.980. Rhea 20252; KEGG R00401; MetaNetX MNXR95693.
- 2 D-alanine + ATP -> ADP + D-Alanyl-D-alanine + H+ + phosphate in the cytoplasm. D-alanine--D-alanine ligase (EC 6.3.2.4), no gene assigned. MetaNetX MNXR614.
- N(omega)-(L-Arginino)succinate <-> L-arginine + Fumarate in the cytoplasm. Argininosuccinate Lyase (EC 4.3.2.1), encoded by Lachnobacterium_bovis_S1b__.RAST.CDS.1020. Rhea 24023; KEGG R01086; MetaNetX MNXR95948.
- L-aspartate + ATP + L-citrulline -> AMP + N(omega)-(L-Arginino)succinate + H+ + Diphosphate in the cytoplasm. Argininosuccinate Synthase (EC 6.3.4.5), encoded by Lachnobacterium_bovis_S1b__.RAST.CDS.215. Rhea 10935; KEGG R01954; MetaNetX MNXR95949.
- L-aspartate + ATP + Ammonium -> AMP + L-asparagine + H+ + Diphosphate in the cytoplasm. asparagine synthetase (EC 6.3.1.1), encoded by Lachnobacterium_bovis_S1b__.RAST.CDS.1464. MetaNetX MNXR81756.
- L-asparagine + H2O -> L-aspartate + Ammonium in the cytoplasm. L-Asparagine Amidohydrolase / Cyanoamino Acid Metabolism / Nitrogen Metabolism Ec:3.5.1.1 Ec:3.5.1.38, encoded by Lachnobacterium_bovis_S1b__.RAST.CDS.2271. MetaNetX MNXR81754.
- 2-Oxoglutarate + L-aspartate <-> L-glutamate + Oxaloacetate in the cytoplasm. Aspartate Transaminase (EC 2.6.1.1), encoded by Lachnobacterium_bovis_S1b__.RAST.CDS.1616 or Lachnobacterium_bovis_S1b__.RAST.CDS.690 or Lachnobacterium_bovis_S1b__.RAST.CDS.1834. Rhea 21827; KEGG R00355; MetaNetX MNXR96079.

Genes: Lachnobacterium_bovis_S1b__.RAST.CDS.980, Lachnobacterium_bovis_S1b__.RAST.CDS.1020, Lachnobacterium_bovis_S1b__.RAST.CDS.215, Lachnobacterium_bovis_S1b__.RAST.CDS.1464, Lachnobacterium_bovis_S1b__.RAST.CDS.1616, Lachnobacterium_bovis_S1b__.RAST.CDS.690, Lachnobacterium_bovis_S1b__.RAST.CDS.1834, Lachnobacterium_bovis_S1b__.RAST.CDS.2271